Organism: Flavobacterium hydrophilum. Proteins placed by automatic annotation (unreviewed entries).

Sub-pathway: L-valine from pyruvate
Step 1 of 4: acetolactate synthase (EC 2.2.1.6). Genes: ilvN (DMB68_05210, A0A2V4C5F6), ilvB (DMB68_05205, A0A2V4C6F4)
  2 pyruvate + H(+) = (2S)-2-acetolactate + CO2 [RHEA:25249]
Step 2 of 4: ketol-acid reductoisomerase (NADP(+)) (EC 1.1.1.86); ketol-acid reductoisomerase [NAD(P)(+)] (EC 1.1.1.383). Genes: ilvC (DMB68_05215, A0A2V4C5F3)
  (2R)-2,3-dihydroxy-3-methylbutanoate + NADP(+) = (2S)-2-acetolactate + NADPH + H(+) [RHEA:22068]
  (2R,3R)-2,3-dihydroxy-3-methylpentanoate + NADP(+) = (S)-2-ethyl-2-hydroxy-3-oxobutanoate + NADPH + H(+) [RHEA:13493]
Step 3 of 4: dihydroxy-acid dehydratase (EC 4.2.1.9). Genes: ilvD (DMB68_05200, A0A2V4C5D7)
  (2R,3R)-2,3-dihydroxy-3-methylpentanoate = (S)-3-methyl-2-oxopentanoate + H2O [RHEA:27694]
  (2R)-2,3-dihydroxy-3-methylbutanoate = 3-methyl-2-oxobutanoate + H2O [RHEA:24809]

Pathway: L-valine biosynthesis (amino-acid biosynthesis) in Flavobacterium hydrophilum.
